Nicotinate and nicotinamide metabolism - Prevotella bivia
KEGG pathway pbiv00760
Organism: Prevotella bivia (Prokaryotes > Bacteria > Bacteroidota > Prevotella)
Projected from a reference pathway through KEGG orthologs, so not all of it need apply to this organism.
Class: Metabolism > Metabolism of cofactors and vitamins

NAD biosynthesis, aspartate => quinolinate => NAD (module M00115, complete in this genome):
Step 1: L-Aspartate => Iminoaspartate. L-Aspartate + Oxygen <=> Iminoaspartate + Hydrogen peroxide (R00481, EC 1.4.3.16). Catalysed by L-aspartate oxidase: nadB (QP022_08525).
Step 2: Iminoaspartate => Quinolinate. Quinolinate + 2 H2O + Orthophosphate <=> Iminoaspartate + Glycerone phosphate (R04292, EC 2.5.1.72). Catalysed by quinolinate synthase: nadA (QP022_08530).
Step 3: Quinolinate => Nicotinate D-ribonucleotide. Nicotinate D-ribonucleotide + Diphosphate + CO2 <=> Quinolinate + 5-Phospho-alpha-D-ribose 1-diphosphate (R03348, EC 2.4.2.19). Catalysed by nicotinate-nucleotide pyrophosphorylase (carboxylating): nadC (QP022_08535).
Step 4: Nicotinate D-ribonucleotide <=> Deamino-NAD+. ATP + Nicotinate D-ribonucleotide <=> Diphosphate + Deamino-NAD+ (R03005, EC 2.7.7.18). Catalysed by nicotinate-nucleotide adenylyltransferase: nadD (QP022_02155).
Step 5: Deamino-NAD+ => NAD+. ATP + Deamino-NAD+ + L-Glutamine + H2O <=> AMP + Diphosphate + NAD+ + L-Glutamate (R00257, EC 6.3.5.1). Catalysed by NAD+ synthase (glutamine-hydrolysing): QP022_06755.

Further reactions:
* Nicotinate D-ribonucleotide <=> Nicotinate. Nicotinate D-ribonucleotide + Diphosphate + ADP + Orthophosphate <=> Nicotinate + 5-Phospho-alpha-D-ribose 1-diphosphate + ATP + H2O + H+ (R01724, EC 6.3.4.21). Catalysed by nicotinate phosphoribosyltransferase: pncB (QP022_00340).
* Nicotinate D-ribonucleotide => Nicotinate D-ribonucleoside. Nicotinate D-ribonucleotide + H2O <=> Nicotinate D-ribonucleoside + Orthophosphate (R03346, EC 3.1.3.5). Catalysed by 5'-nucleotidase: QP022_01635; 5'/3'-nucleotidase: surE (QP022_01520).
* Nicotinate D-ribonucleoside <=> Nicotinate. Nicotinate D-ribonucleoside + Orthophosphate <=> Nicotinate + alpha-D-Ribose 1-phosphate + H+ (R02295, EC 2.4.2.1). Catalysed by purine-nucleoside phosphorylase: QP022_04325.
* Deamino-NAD+ => Nicotinate D-ribonucleotide. Deamino-NAD+ + H2O <=> AMP + Nicotinate D-ribonucleotide (R03004, EC 3.6.1.22). Catalysed by NAD+ diphosphatase: nudC (QP022_06335).
* Nicotinamide => Nicotinate. Nicotinamide + H2O <=> Nicotinate + Ammonia (R01268, EC 3.5.1.19). Catalysed by nicotinamidase/pyrazinamidase: QP022_08550.
* NAD+ => Nicotinamide D-ribonucleotide. NAD+ + H2O <=> AMP + Nicotinamide D-ribonucleotide (R00103, EC 3.6.1.22). Catalysed by NAD+ diphosphatase: nudC.
* Nicotinamide D-ribonucleotide <=> NAD+. ATP + Nicotinamide D-ribonucleotide <=> Diphosphate + NAD+ (R00137, EC 2.7.7.18). Catalysed by nicotinate-nucleotide adenylyltransferase: nadD.
* NAD+ => NADP+. ATP + NAD+ <=> ADP + NADP+ (R00104, EC 2.7.1.23). Catalysed by NAD+ kinase: QP022_02715.
* NAD+ => Nicotinamide. NAD+ + Histone N6-acetyl-L-lysine + H2O <=> Nicotinamide + Histone-L-lysine + O-Acetyl-ADP-ribose + H+ (R10633, EC 2.3.1.286). Catalysed by NAD-dependent protein deacetylase/lipoamidase: QP022_09520.
* NAD+ => Nicotinamide. NAD+ + Protein N6-acetyl-L-lysine + H2O <=> Nicotinamide + Protein lysine + O-Acetyl-ADP-ribose + H+ (R10634, EC 2.3.1.286). Catalysed by NAD-dependent protein deacetylase/lipoamidase: QP022_09520.
* Nicotinamide D-ribonucleotide => Nicotinate D-ribonucleotide. Nicotinamide D-ribonucleotide + H2O <=> Nicotinate D-ribonucleotide + Ammonia (R02322, EC 3.5.1.42). Catalysed by nicotinamide-nucleotide amidase: QP022_06610.
* Nicotinamide D-ribonucleotide => Nicotinamide-beta-riboside. Nicotinamide D-ribonucleotide + H2O <=> Nicotinamide-beta-riboside + Orthophosphate (R02323, EC 3.1.3.5). Catalysed by 5'-nucleotidase: QP022_01635; 5'/3'-nucleotidase: surE.
* Nicotinamide-beta-riboside <=> Nicotinamide. Nicotinamide-beta-riboside + Orthophosphate <=> Nicotinamide + alpha-D-Ribose 1-phosphate (R02294, EC 2.4.2.1). Catalysed by purine-nucleoside phosphorylase: QP022_04325.

Modules complete in this genome:
* NAD biosynthesis, aspartate => quinolinate => NAD (M00115)
